Organism: Thellungiella parvula
Source: PlantRegMap
Method: promoter scan with the factor's binding motif, no further support

Genes with the motif in their promoter (110):
Tp1g00190, Tp1g01920, Tp1g02760, Tp1g06750, Tp1g08210, Tp1g11320, Tp1g18950, Tp1g20650, Tp1g21790, Tp1g24860, Tp1g24920, Tp1g24970, Tp1g26410, Tp1g27450, Tp1g27460, Tp1g27970, Tp1g33600, Tp1g33840, Tp1g37540, Tp1g38270, Tp1g40860, Tp1g41780, Tp2g00420, Tp2g00630, Tp2g01860,
Tp2g03500, Tp2g05920, Tp2g06100, Tp2g07500, Tp2g11270, Tp2g11300, Tp2g11420, Tp2g11660, Tp2g11670, Tp2g11830, Tp2g15480, Tp2g16810, Tp2g17800, Tp2g18710, Tp2g21970, Tp2g22740, Tp2g22750, Tp2g27780, Tp3g02750, Tp3g03350, Tp3g07950, Tp3g09900, Tp3g10720, Tp3g11760, Tp3g15840,
Tp3g20680, Tp3g20920, Tp3g27760, Tp3g29800, Tp4g00290, Tp4g00630, Tp4g01230, Tp4g10690, Tp4g16290, Tp4g17660, Tp4g20960, Tp4g23070, Tp4g28960, Tp4g29280, Tp4g29530, Tp5g01840, Tp5g02000, Tp5g03960, Tp5g06010, Tp5g06410, Tp5g07460, Tp5g09150, Tp5g09160, Tp5g10980, Tp5g14040,
Tp5g15050, Tp5g15120, Tp5g15670, Tp5g18690, Tp5g22740, Tp5g22890, Tp5g25880, Tp5g32220, Tp5g33600, Tp6g05290, Tp6g12640, Tp6g13730, Tp6g17030, Tp6g21970, Tp6g24390, Tp6g25330, Tp6g25470, Tp6g26140, Tp6g26610, Tp6g33730, Tp6g35210, Tp6g37280, Tp7g03750, Tp7g07260, Tp7g09310,
Tp7g09320, Tp7g09680, Tp7g20360, Tp7g21020, Tp7g21950, Tp7g25840, Tp7g33730, Tp7g33740, Tp7g35620, Tp7g37120

Regulon: Tp5g03920 targets
